Cell wall organisation > cutin and suberin > cuticular lipid formation > acyl-reduction pathway
Trochodendron aralioides, MapMan bin assignment (PLAZA 5.0)

Identifier: 21.9.1.6
Parent bin: Cell wall organisation > cutin and suberin > cuticular lipid formation
Child terms with annotated genes: Cell wall organisation > cutin and suberin > cuticular lipid formation > acyl-reduction pathway > fatty acyl CoA reductase (3); Cell wall organisation > cutin and suberin > cuticular lipid formation > acyl-reduction pathway > wax ester synthase and diacylglycerol acyltransferase (2)

Cell wall organisation > cutin and suberin > cuticular lipid formation > acyl-reduction pathway > fatty acyl CoA reductase (3):
TAR633G0065, TAR633G1884, TAR636G0919

Cell wall organisation > cutin and suberin > cuticular lipid formation > acyl-reduction pathway > wax ester synthase and diacylglycerol acyltransferase (2):
- TAR375G1097
- TAR375G0269
